Pyridoxal 5'-phosphate salvage in Trametes cinnabarina

Class: Cofactor metabolism. Proteins placed by automatic annotation (unreviewed entries).

Other members. Genes: BN946_scf184909.g69 (A0A060SAU1)
